# K4B7V5
Organism: Solanum lycopersicum

Ligands in cell-cell communication lists:
1. K4BCH2: listed by PlantPhoneDB; from orthologs